# Protein processing in endoplasmic reticulum - Rhodoferax lithotrophicus
KEGG pathway rlh04141
Organism: Rhodoferax lithotrophicus (Prokaryotes > Bacteria > Betaproteobacteria > Rhodoferax)
The steps and any description are KEGG's general ones. This genome's genes are matched to them by orthology.
Only part of this genome's gene assignments is listed here.
Class: Genetic Information Processing > Folding, sorting and degradation

Genes
* MIZ03_0385: acid shock protein [K13993]
